# Glycine, serine and threonine metabolism - Staphylococcus lloydii
KEGG pathway sllo00260
Organism: Staphylococcus lloydii (Prokaryotes > Bacteria > Bacilli > Staphylococcus)
Projected from a reference pathway through KEGG orthologs, so not all of it need apply to this organism.
Class: Metabolism > Amino acid metabolism

Serine is derived from 3-phospho-D-glycerate, an intermediate of glycolysis, and glycine is derived from serine. Threonine is an essential amino acid, which animals cannot synthesize. In bacteria and plants, threonine is derived from aspartate.

Threonine biosynthesis, aspartate => homoserine => threonine (module M00018, complete in this genome):
1. L-Aspartate => 4-Phospho-L-aspartate. ATP + L-Aspartate <=> ADP + 4-Phospho-L-aspartate (R00480, EC 2.7.2.4). Catalysed by aspartate kinase: ISP08_07185, ISP08_07500.
2. 4-Phospho-L-aspartate => L-Aspartate 4-semialdehyde. L-Aspartate 4-semialdehyde + Orthophosphate + NADP+ <=> 4-Phospho-L-aspartate + NADPH + H+ (R02291, EC 1.2.1.11). Catalysed by aspartate-semialdehyde dehydrogenase: ISP08_07180.
3. L-Aspartate 4-semialdehyde <=> L-Homoserine. L-Homoserine + NAD+ <=> L-Aspartate 4-semialdehyde + NADH + H+ (R01773, EC 1.1.1.3). Catalysed by homoserine dehydrogenase: ISP08_07495. Alternatively: L-Homoserine + NADP+ <=> L-Aspartate 4-semialdehyde + NADPH + H+ (R01775, EC 1.1.1.3). Catalysed by homoserine dehydrogenase: ISP08_07495.
4. L-Homoserine => O-Phospho-L-homoserine. ATP + L-Homoserine <=> ADP + O-Phospho-L-homoserine (R01771, EC 2.7.1.39). Catalysed by homoserine kinase: ISP08_07485.
5. O-Phospho-L-homoserine => L-Threonine. O-Phospho-L-homoserine + H2O <=> L-Threonine + Orthophosphate (R01466, EC 4.2.3.1). Catalysed by threonine synthase: ISP08_07490.

Betaine biosynthesis, choline => betaine (module M00555, complete in this genome):
1. Choline => Betaine aldehyde. Choline + Acceptor <=> Betaine aldehyde + Reduced acceptor (R01025, EC 1.1.99.1). Catalysed by choline dehydrogenase: betA (ISP08_01825).
2. Betaine aldehyde => Betaine. Betaine aldehyde + NAD+ + H2O <=> Betaine + NADH + 2 H+ (R02565, EC 1.2.1.8). Catalysed by betaine-aldehyde dehydrogenase: betB (ISP08_01820). Alternatively: Betaine aldehyde + NADP+ + H2O <=> Betaine + NADPH + 2 H+ (R02566, EC 1.2.1.8). Catalysed by betaine-aldehyde dehydrogenase: betB.

Glycine cleavage system (module M00621, complete in this genome):
1. Glycine + Lipoylprotein <=> [Protein]-S8-aminomethyldihydrolipoyllysine + CO2 (R03425, EC 1.4.4.2). Catalysed by glycine cleavage system P protein (glycine dehydrogenase) subunit 1: gcvPA (ISP08_06550); glycine cleavage system P protein (glycine dehydrogenase) subunit 2: gcvPB (ISP08_06555).
2. [Protein]-S8-aminomethyldihydrolipoyllysine + Tetrahydrofolate <=> Dihydrolipoylprotein + 5,10-Methylenetetrahydrofolate + Ammonia (R04125, EC 2.1.2.10). Catalysed by glycine cleavage system T protein (aminomethyltransferase): gcvT (ISP08_06545).
3. Dihydrolipoylprotein => Lipoylprotein. Dihydrolipoylprotein + NAD+ <=> Lipoylprotein + NADH + H+ (R03815, EC 1.8.1.4). Catalysed by dihydrolipoyl dehydrogenase: lpdA (ISP08_06635), lpdA (ISP08_08530).
4. From the substrate of step 2: Glycine + Tetrahydrofolate => Ammonia + 5,10-Methylenetetrahydrofolate. Glycine + Tetrahydrofolate + NAD+ <=> 5,10-Methylenetetrahydrofolate + Ammonia + CO2 + NADH + H+ (R01221, EC 1.4.1.27). Catalysed by glycine cleavage system P protein (glycine dehydrogenase) subunit 1: gcvPA; glycine cleavage system P protein (glycine dehydrogenase) subunit 2: gcvPB; dihydrolipoyl dehydrogenase: lpdA; glycine cleavage system T protein (aminomethyltransferase): gcvT; glycine cleavage system H protein: gcvH (ISP08_09365).

Further reactions:
* Glycine <=> L-Serine. 5,10-Methylenetetrahydrofolate + Glycine + H2O <=> Tetrahydrofolate + L-Serine (R00945, EC 2.1.2.1). Catalysed by glycine hydroxymethyltransferase: ISP08_04070.
* L-Serine => Pyruvate. L-Serine <=> Pyruvate + Ammonia (R00220, EC 4.3.1.17, 4.3.1.19). Catalysed by L-serine dehydratase: sdaAA (ISP08_07985), sdaAB (ISP08_07990); threonine dehydratase: ilvA (ISP08_04320).
* 3-Phospho-D-glycerate <=> 3-Phosphonooxypyruvate. 3-Phospho-D-glycerate + NAD+ <=> 3-Phosphonooxypyruvate + NADH + H+ (R01513, EC 1.1.1.95). Catalysed by D-3-phosphoglycerate dehydrogenase / 2-oxoglutarate reductase: ISP08_05650.
* L-Cystathionine <=> L-Cysteine. L-Cystathionine + H2O <=> L-Cysteine + Ammonia + 2-Oxobutanoate (R01001, EC 4.4.1.1). Catalysed by cystathionine gamma-lyase / homocysteine desulfhydrase: ISP08_02060.
* Glycine <=> L-2-Amino-3-oxobutanoic acid. Acetyl-CoA + Glycine <=> CoA + L-2-Amino-3-oxobutanoic acid (R00371, EC 2.3.1.29). Catalysed by glycine C-acetyltransferase: ISP08_11100.
* L-Threonine => 2-Oxobutanoate. L-Threonine <=> 2-Oxobutanoate + Ammonia (R00996, EC 4.3.1.19). Catalysed by threonine dehydratase: ilvA.
* L-Serine => L-Tryptophan. L-Serine + Indoleglycerol phosphate <=> L-Tryptophan + D-Glyceraldehyde 3-phosphate + H2O (R02722, EC 4.2.1.20). Catalysed by tryptophan synthase alpha chain: ISP08_07260; tryptophan synthase beta chain: trpB (ISP08_07265).
* D-Glycerate => 2-Phospho-D-glycerate. D-Glycerate + ATP <=> 2-Phospho-D-glycerate + ADP (R08572, EC 2.7.1.165). Catalysed by glycerate 2-kinase: ISP08_02725, ISP08_10065.
* 2-Phospho-D-glycerate <=> 3-Phospho-D-glycerate (R01518, EC 5.4.2.11, 5.4.2.12). Catalysed by 2,3-bisphosphoglycerate-dependent phosphoglycerate mutase: ISP08_02745, ISP08_12255; 2,3-bisphosphoglycerate-independent phosphoglycerate mutase: ISP08_09880.

Compounds on the reference map, across all species:
CO2; Ammonia; Pyruvate; Glycine; Glyoxylate; L-Aspartate; L-Serine; L-Tryptophan; L-Cysteine; Tetrahydrofolate; 2-Oxobutanoate; Choline; 5,10-Methylenetetrahydrofolate; Hydroxypyruvate; L-Threonine; 3-Phospho-D-glycerate; Sarcosine; D-Glycerate; L-Homoserine; Creatine; 5-Aminolevulinate; L-Aspartate 4-semialdehyde; Methylglyoxal; Betaine aldehyde; Guanidinoacetate; 2-Phospho-D-glycerate; Betaine; D-Serine; 1,3-Diaminopropane; O-Phospho-L-serine; N,N-Dimethylglycine; O-Phospho-L-homoserine; [Protein]-S8-aminomethyldihydrolipoyllysine; Aminoacetone; Lipoylprotein; L-Cystathionine; Phosphatidylserine; Dihydrolipoylprotein; 4-Phospho-L-aspartate; (R)-1-Aminopropan-2-ol; 3-Phosphonooxypyruvate; L-2,4-Diaminobutanoate; L-2-Amino-3-oxobutanoic acid; L-Allothreonine; Ectoine; N(gamma)-Acetyldiaminobutyrate; 5-Hydroxyectoine; N(alpha)-Acetyl-L-2,4-diaminobutyrate

Modules complete in this genome:
* Threonine biosynthesis, aspartate => homoserine => threonine (M00018)
* Betaine biosynthesis, choline => betaine (M00555)
* Glycine cleavage system (M00621)

Related pathways:
* Glycolysis / Gluconeogenesis; Citrate cycle (TCA cycle); Purine metabolism; Alanine, aspartate and glutamate metabolism; Cysteine and methionine metabolism; Valine, leucine and isoleucine biosynthesis; Lysine biosynthesis; Arginine and proline metabolism; Cyanoamino acid metabolism; D-Amino acid metabolism; Glycerophospholipid metabolism; Pyruvate metabolism; Glyoxylate and dicarboxylate metabolism; Propanoate metabolism; Methane metabolism; Porphyrin metabolism; Sulfur metabolism
